MapMan bin: RNA processing
Species: Brachypodium distachyon
Database: MapMan bin assignment (PLAZA 5.0)
Identifier: 16
Child terms with annotated genes: RNA processing > RNA 5'-end capping (6); RNA processing > messenger ribonucleoparticle (mRNP) export (36); RNA processing > organelle machinery (148); RNA processing > pre-mRNA splicing (163); RNA processing > RNA 3'-end processing (41); RNA processing > RNA surveillance (59); RNA processing > RNA modification (95); RNA processing > ribonuclease activities (20); RNA processing > RNA chaperone activities (7); RNA processing > mRNA sequestration (26); RNA processing > mRNA silencing (31)

RNA processing > RNA 5'-end capping (6):
- LOC100823085 (nuclear cap-binding protein subunit 2)
- LOC100825234 (mRNA-capping enzyme)
- LOC100828556 (mRNA cap guanine-N7 methyltransferase 2)
- LOC100839026 (nuclear cap-binding protein subunit 1)
- LOC100840366 (mRNA-capping enzyme)
- LOC100845209 (mRNA cap guanine-N7 methyltransferase 1)

RNA processing > messenger ribonucleoparticle (mRNP) export (36):
- LOC100832078 (THO complex subunit 1)
- LOC100824238 (nuclear pore complex protein NUP214)
- LOC100834629 (THO complex subunit 7B)
- LOC100841804 (zinc finger CCCH domain-containing protein 32)
- LOC100826234 (DEAD-box ATP-dependent RNA helicase 15)
- LOC100830097 (zinc finger CCCH domain-containing protein 34-like)
- LOC100824690 (DEAD-box ATP-dependent RNA helicase 15)
- LOC100832549 (protein GLE1)
- LOC100843152 (THO complex subunit 2)
- LOC100844247 (protein GLE1)
- LOC100823416 (enhanced ethylene response protein 5)
- LOC100832556 (THO complex subunit 5B)
- LOC100829418 (uncharacterized LOC100829418)
- LOC100841511 (THO complex subunit 4D)
- LOC100826546 (DEAD-box ATP-dependent RNA helicase 15)
- LOC100846277 (THO complex subunit 2)
- LOC100828496 (putative nuclear RNA export factor SDE5)
- LOC100844343 (probable calcium-binding protein CML13)
- LOC100846012 (zinc finger CCCH domain-containing protein 19)
- LOC100838342 (SAC3 family protein B)
- LOC100821328 (THO complex subunit 4D)
- LOC100825336 (THO complex subunit 6)
- LOC100823621 (THO complex subunit 4A)
- LOC100833373 (SAC3 family protein A)
- LOC100843825 (THO complex subunit 4B)
- LOC100826885 (probable calcium-binding protein CML8)
- LOC100838230 (THO complex subunit 3)
- LOC100822740 (protein DELETION OF SUV3 SUPPRESSOR 1(I))
- LOC100828658 (THO complex subunit 4A)
- LOC100840106 (SMR domain-containing protein At5g58720)
- LOC100842684 (protein MODIFIER OF SNC1 11)
- LOC100831686 (THO complex subunit 7B)
- LOC100820831 (THO complex subunit 4A)
- LOS4 (DEAD-box ATP-dependent RNA helicase 38)
- LOC100827100 (SAC3 family protein C)
- LOC100846499 (SAC3 family protein A)

RNA processing > organelle machinery (148):
- LOC100840419 (peptidyl-tRNA hydrolase, mitochondrial)
- LOC100826443 (peptidyl-tRNA hydrolase, mitochondrial)
- LOC100845286 (CRS2-associated factor 2, chloroplastic)
- LOC100823088 (pentatricopeptide repeat-containing protein At4g14850)
- LOC100824336 (pentatricopeptide repeat-containing protein At4g25270, chloroplastic)
- LOC100828290 (ribonuclease II, chloroplastic/mitochondrial)
- LOC100826428 (mini-ribonuclease 3)
- LOC100842291 (pentatricopeptide repeat-containing protein At4g32430, mitochondrial)
- LOC100833099 (pentatricopeptide repeat-containing protein At2g22410, mitochondrial)
- LOC100835537 (pentatricopeptide repeat-containing protein At1g10910, chloroplastic)
- LOC100832587 (pentatricopeptide repeat-containing protein ATP4 homolog, chloroplastic)
- LOC100845181 (pentatricopeptide repeat-containing protein At5g19020, mitochondrial)
- Bradi1g01021
- LOC100827029 (pentatricopeptide repeat-containing protein At2g35030, mitochondrial)
- LOC100832627 (zinc finger protein VAR3, chloroplastic)
- LOC100843915 (ultraviolet-B receptor UVR8)
- LOC100834571 (pentatricopeptide repeat-containing protein At1g80270, mitochondrial)
- LOC104581752 (pentatricopeptide repeat-containing protein ELI1, chloroplastic)
- LOC100825102 (pentatricopeptide repeat-containing protein At1g80270, mitochondrial)
- LOC100846798 (pentatricopeptide repeat-containing protein At3g13880)
- LOC100843266 (pentatricopeptide repeat-containing protein OTP51, chloroplastic)
- LOC100842242 (DExH-box ATP-dependent RNA helicase DExH15 chloroplastic)
- Bradi2g14520
- LOC100840510 (pentatricopeptide repeat-containing protein At1g66345, mitochondrial)
- LOC100821428 (chloroplast stem-loop binding protein of 41 kDa b, chloroplastic)
- LOC100830956 (multiple organellar RNA editing factor 9, chloroplastic)
- LOC100831637 (pentatricopeptide repeat-containing protein At1g15510, chloroplastic)
- Bradi1g64384
- LOC100844982 (pentatricopeptide repeat-containing protein At3g49170, chloroplastic)
- LOC100834971 (pentatricopeptide repeat-containing protein At4g15720)
- LOC100830012 (pentatricopeptide repeat-containing protein At4g14050, mitochondrial)
- LOC100828512 (chloroplastic group IIA intron splicing facilitator CRS1, chloroplastic)
- LOC100828605 (pentatricopeptide repeat-containing protein At5g08305)
- LOC100846566 (pentatricopeptide repeat-containing protein At4g30700)
- LOC100830452 (DEAD-box ATP-dependent RNA helicase 53)
- LOC100837703 (pentatricopeptide repeat-containing protein At3g59040)
- LOC100840031 (uncharacterized exonuclease domain-containing protein At3g15140)
- LOC112268514 (pentatricopeptide repeat-containing protein At3g09040, mitochondrial)
- LOC100827270 (CRS2-associated factor 1, chloroplastic)
- LOC100828935 (pentatricopeptide repeat-containing protein At3g09650, chloroplastic)
- LOC100830288 (pentatricopeptide repeat-containing protein At5g67570, chloroplastic)
- Bradi1g39135
- LOC100833528 (zinc finger protein VAR3, chloroplastic)
- LOC100846876 (uncharacterized LOC100846876)
- LOC106865933 (putative pentatricopeptide repeat-containing protein At5g52630)
- LOC100838804 (pentatricopeptide repeat-containing protein At2g03880, mitochondrial)
- LOC100826728 (putative pentatricopeptide repeat-containing protein At5g08490)
- LOC100842971 (CRS2-associated factor 2, mitochondrial)
- LOC100821951 (28 kDa ribonucleoprotein, chloroplastic)
- LOC100830014 (30S ribosomal protein S1 homolog A)
- LOC100822028 (putative pentatricopeptide repeat-containing protein At1g64310)
- LOC100824934 (probable polyribonucleotide nucleotidyltransferase 1, chloroplastic)
- LOC100822894 (CRM-domain containing factor CFM3, chloroplastic/mitochondrial)
- LOC100832407 (pentatricopeptide repeat-containing protein At3g22150, chloroplastic)
- LOC100825739 (ribonuclease J)
- LOC100832999 (DEAD-box ATP-dependent RNA helicase 9)
- LOC100832210 (pentatricopeptide repeat-containing protein At1g11290, chloroplastic)
- LOC100831546 (putative pentatricopeptide repeat-containing protein At5g09950)
- LOC100837841 (multiple organellar RNA editing factor 2, chloroplastic)
- LOC104583732 (putative pentatricopeptide repeat-containing protein At3g05240)
- LOC100823193 (glycine-rich RNA-binding protein 2, mitochondrial)
- LOC104582647 (pentatricopeptide repeat-containing protein At2g20540-like)
- LOC100832013 (RNA-binding protein CP29B, chloroplastic)
- LOC100821834 (ribosomal RNA small subunit methyltransferase H)
- LOC100826421 (protein THYLAKOID ASSEMBLY 8-like, chloroplastic)
- LOC100835683 (pentatricopeptide repeat-containing protein At1g62260, mitochondrial)
- LOC100842371 (pentatricopeptide repeat-containing protein At2g02980, chloroplastic)
- LOC100823441 (DEAD-box ATP-dependent RNA helicase 3, chloroplastic)
- LOC106865483 (pentatricopeptide repeat-containing protein At4g38010-like)
- LOC100839716 (29 kDa ribonucleoprotein, chloroplastic)
- LOC100834665 (uncharacterized LOC100834665)
- LOC100843399 (tRNA-specific 2-thiouridylase MnmA)
- LOC104583735 (pentatricopeptide repeat-containing protein At3g42630)
- LOC100822569 (multiple organellar RNA editing factor 8, chloroplastic/mitochondrial)
- LOC100832553 (CRM-domain containing factor CFM3, chloroplastic/mitochondrial)
- LOC100824613 (pentatricopeptide repeat-containing protein At1g74900, mitochondrial)
- LOC100830539 (polyribonucleotide nucleotidyltransferase 2, mitochondrial)
- LOC100829792 (pentatricopeptide repeat-containing protein At1g30610, chloroplastic)
- LOC100843274 (organelle RRM domain-containing protein 1, chloroplastic)
- LOC100826046 (pentatricopeptide repeat-containing protein At1g05750, chloroplastic)
- LOC100825539 (multiple organellar RNA editing factor 9, chloroplastic)
- LOC104585339 (pentatricopeptide repeat-containing protein At2g13600)
- LOC100842330 (pentatricopeptide repeat-containing protein At4g14170)
- LOC100830227 (pentatricopeptide repeat-containing protein At4g18520, chloroplastic)
- LOC100842812 (uncharacterized LOC100842812)
- LOC100836657 (pentatricopeptide repeat-containing protein At3g02330, mitochondrial)
- LOC100823320 (28 kDa ribonucleoprotein, chloroplastic)
- LOC100836077 (uncharacterized LOC100836077)
- LOC100822105 (ribonuclease III domain-containing protein RNC1, chloroplastic)
- LOC100840808 (glycine-rich RNA-binding protein 4, mitochondrial)
- LOC100824936 (pentatricopeptide repeat-containing protein At1g74600, chloroplastic)
- LOC100825618 (endoribonuclease YBEY, chloroplastic)
- LOC100844397 (multiple organellar RNA editing factor 2, chloroplastic)
- LOC100844031 (pentatricopeptide repeat-containing protein At3g61360)
- LOC100845277 (pentatricopeptide repeat-containing protein DOT4, chloroplastic)
- LOC100841917 (glycine-rich RNA-binding protein 3, mitochondrial)
- LOC100826795 (RNA-binding protein CP29B, chloroplastic)
- LOC100833069 (uncharacterized LOC100833069)
- LOC100845907 (multiple organellar RNA editing factor 2, chloroplastic)
- LOC100825825 (transcription termination factor MTERF4, chloroplastic)
- LOC100844961 (pentatricopeptide repeat-containing protein At2g18940, chloroplastic)
- LOC100834907 (protein WHAT'S THIS FACTOR 1 homolog)
- LOC100824962 (CRM-domain containing factor CFM2, chloroplastic)
- LOC100831414 (tRNA(adenine(34)) deaminase, chloroplastic)
- LOC100842347 (pentatricopeptide repeat-containing protein At3g16010)
- LOC100843852 (multiple organellar RNA editing factor 2, chloroplastic)
- LOC100834939 (tRNA modification GTPase MnmE)
- Bradi3g33831
- LOC100822139 (CRS2-associated factor 1, mitochondrial)
- LOC100825797 (organelle RRM domain-containing protein 2, mitochondrial)
- Bradi1g06766
- LOC100838510 (pentatricopeptide repeat-containing protein At4g01400, mitochondrial)
- LOC100824704 (pentatricopeptide repeat-containing protein At1g51965, mitochondrial)
- LOC100826593 (protein WHAT'S THIS FACTOR 1)
- LOC100826221 (pentatricopeptide repeat-containing protein At3g46790, chloroplastic)
- LOC100830645 (organelle RRM domain-containing protein 2, mitochondrial)
- LOC100836139 (putative pentatricopeptide repeat-containing protein At3g11460, mitochondrial)
- Bradi1g50450
- LOC112268962 (pentatricopeptide repeat-containing protein At3g18020)
- LOC100839972 (CRS2-like protein, chloroplastic)
- Bradi5g19970
- LOC100823996 (uncharacterized LOC100823996)
- LOC100846410 (endoribonuclease YBEY, chloroplastic)
- LOC100821581 (pentatricopeptide repeat-containing protein CRP1, chloroplastic)
- LOC100839550 (RNA-binding protein CP33, chloroplastic)
- Bradi1g22890
- LOC100829727 (pentatricopeptide repeat-containing protein At1g19720)
- LOC100843561 (transcription termination factor MTERF4, chloroplastic)
- LOC100833227 (pentatricopeptide repeat-containing protein At1g06710, mitochondrial)
- LOC100832256 (ribonuclease E/G-like protein, chloroplastic)
- LOC100836468 (pentatricopeptide repeat-containing protein At5g64320, mitochondrial)
- LOC106865894 (nuclear intron maturase 4, mitochondrial)
- LOC100833715 (glycine-rich RNA-binding protein 1)
- LOC100840864 (pentatricopeptide repeat-containing protein At3g13880)
- LOC100837817 (peptidyl-tRNA hydrolase, mitochondrial)
- LOC100820833 (pentatricopeptide repeat-containing protein At1g59720, chloroplastic/mitochondrial)
- LOC104585057 (uncharacterized LOC104585057)
- LOC100830400 (chloroplastic group IIB intron splicing facilitator CRS2, chloroplastic)
- LOC100826464 (putative pentatricopeptide repeat-containing protein At3g25060, mitochondrial)
- LOC100842540 (pentatricopeptide repeat-containing protein At4g32450, mitochondrial)
- LOC100832010 (pentatricopeptide repeat-containing protein At3g63370, chloroplastic)
- LOC100838951 (pentatricopeptide repeat-containing protein At1g25360)
- LOC100825281 (putative pentatricopeptide repeat-containing protein At1g56570)
- LOC100828993 (multiple organellar RNA editing factor 3, mitochondrial)
- LOC100827431 (nuclear intron maturase 3, mitochondrial)
- LOC100826469 (pentatricopeptide repeat-containing protein At1g09900)
- LOC100829026 (chloroplast stem-loop binding protein of 41 kDa a, chloroplastic)
- LOC100836548 (pentatricopeptide repeat-containing protein At5g55740, chloroplastic)

RNA processing > pre-mRNA splicing (163):
LOC100837688, LOC100837794, LOC100833564, LOC100846442, LOC100838808, LOC100825761, LOC100823370, LOC100834993, LOC100821343, LOC100821076, LOC100828958, LOC100841146, LOC100839501, LOC106865937, LOC100846226, LOC100825893, LOC106866799, LOC100824836, LOC100834476, LOC100840113, LOC100827281, Bradi1g60431, LOC100842985, Bradi1g04245, LOC100829074,
LOC100829820, LOC100845178, LOC100843167, LOC100833204, LOC100832894, LOC100835948, LOC100845326, LOC100827472, LOC100843243, LOC100822246, LOC100821046, LOC100826392, Bradi2g27823, LOC100826234, LOC100841222, LOC100842999, LOC100823915, LOC100836521, LOC100831412, LOC100821843, LOC100833136, LOC100842258, LOC100841801, LOC100841881, LOC100823400,
LOC100833863, LOC100840735, LOC100826418, LOC100845412, LOC100846717, LOC100840457, LOC100821534, LOC100825845, LOC100845610, LOC100841438, LOC100837197, LOC100842128, LOC100838688, LOC100835688, LOC100842484, Bradi1g67451, LOC100824839, LOC100838348, LOC100837552, Bradi1g74670, LOC100828951, LOC100837645, LOC100846703, LOC100839729, LOC100837922,
LOC100826831, LOC100823301, LOC100829010, LOC104582534, LOC100835841, LOC100843890, LOC100822535, LOC100836479, LOC100842527, LOC100842233, LOC106865932, LOC100821943, LOC100836755, LOC100821324, LOC104581395, LOC100820960, LOC100824602, LOC100826546, LOC100826232, LOC100843153, LOC100830086, LOC100822879, LOC100831115, LOC100841012, LOC100846384,
LOC100829988, LOC100825892, LOC100826043, LOC100834233, LOC100837275, LOC100831316, LOC100839483, LOC100827377, LOC100844088, LOC100837074, LOC100842900, LOC100822253, LOC100821942, LOC100822834, LOC100836785, Bradi3g15542, LOC100843324, LOC100821747, LOC100842063, LOC100832027, LOC100846907, LOC100828224, LOC100828642, LOC100828122, LOC100830041,
LOC100824274, LOC100833717, LOC100842673, LOC100824690, LOC100844940, LOC100832030, LOC100842882, LOC100840289, LOC100845942, LOC100838398, LOC100824555, LOC100843379, LOC100829528, LOC100830184, LOC100835462, LOC100845740, LOC100826288, Bradi3g03571, LOC100831866, LOC100830760, LOC100821596, LOC100837346, LOC100829617, LOC100829657, Bradi1g68516,
Bradi4g20404, LOC100825680, LOC100845591, Bradi1g44495, LOC100846281, LOC100835445, LOC100843302, LOC100846329, LOC100834120, LOC100837363, Bradi1g00215, LOC100841329, LOC100834268

RNA processing > RNA 3'-end processing (41):
Bradi3g00320 Bradi5g19810 Bradi5g26802 LOC100820915 LOC100821552 LOC100821755 LOC100822925 LOC100823067 LOC100823388 LOC100824755 LOC100825088 LOC100825661 LOC100826665 LOC100827067 LOC100827101 LOC100827188 LOC100827422 LOC100827554 LOC100827786 LOC100829441 LOC100830470 LOC100830500 LOC100831657 LOC100831691 LOC100834278
LOC100834292 LOC100835825 LOC100836703 LOC100837129 LOC100837175 LOC100837853 LOC100838039 LOC100838953 LOC100840159 LOC100842763 LOC100843138 LOC100844180 LOC100844248 LOC100845437 LOC100845812 LOC100846455

RNA processing > RNA surveillance (59):
Bradi1g05660, Bradi3g44276, Bradi4g25645, LOC100820928, LOC100821067, LOC100821192, LOC100821293, LOC100821400, LOC100821480, LOC100822667, LOC100823027, LOC100826078, LOC100826695, LOC100826882, LOC100826934, LOC100828283, LOC100828356, LOC100828383, LOC100829771, LOC100829846, LOC100829964, LOC100830941, LOC100831709, LOC100831931, LOC100832261,
LOC100832909, LOC100833249, LOC100833314, LOC100833602, LOC100833686, LOC100834643, LOC100834661, LOC100834961, LOC100835512, LOC100835878, LOC100836649, LOC100837522, LOC100837770, LOC100838182, LOC100839011, LOC100840583, LOC100840685, LOC100840701, LOC100841028, LOC100841064, LOC100841208, LOC100841327, LOC100841785, LOC100843655, LOC100843769,
LOC100843991, LOC100844143, LOC100844693, LOC100845366, LOC100846038, LOC100846048, LOC100846927, LOC104582652, LOC104583839

RNA processing > RNA modification (95):
Bradi1g11466, Bradi2g56686, Bradi3g06031, Bradi3g06090, Bradi4g22266, LOC100821158, LOC100821438, LOC100821582, LOC100821870, LOC100822023, LOC100822058, LOC100822088, LOC100822383, LOC100822689, LOC100822778, LOC100822830, LOC100823232, LOC100823311, LOC100824777, LOC100824779, LOC100824816, LOC100825694, LOC100825731, LOC100825821, LOC100826719,
LOC100827062, LOC100827271, LOC100827678, LOC100827681, LOC100827733, LOC100827734, LOC100828367, LOC100828441, LOC100829706, LOC100829848, LOC100830320, LOC100830743, LOC100830962, LOC100831122, LOC100831265, LOC100831633, LOC100832079, LOC100832672, LOC100832805, LOC100833349, LOC100833571, LOC100833836, LOC100833857, LOC100834201, LOC100834315,
LOC100834475, LOC100834589, LOC100834955, LOC100834984, LOC100835140, LOC100835461, LOC100835986, LOC100836001, LOC100837227, LOC100837531, LOC100837895, LOC100837997, LOC100838257, LOC100838612, LOC100838966, LOC100838988, LOC100839764, LOC100840009, LOC100840297, LOC100840334, LOC100840754, LOC100840755, LOC100840789, LOC100841242, LOC100841365,
LOC100841607, LOC100841624, LOC100841677, LOC100841736, LOC100842319, LOC100842617, LOC100843143, LOC100843496, LOC100844269, LOC100844528, LOC100844747, LOC100845342, LOC100845387, LOC100845457, LOC100845993, LOC100846631, LOC100846773, LOC100846775, LOC100846929, LOC104583266

RNA processing > ribonuclease activities (20):
- Bradi1g15620
- Bradi2g09007
- LOC100821676 (proteinaceous RNase P 1, chloroplastic/mitochondrial)
- LOC100822676 (ribonucleases P/MRP protein subunit POP1)
- LOC100824218 (uncharacterized LOC100824218)
- LOC100824571 (uncharacterized LOC100824571)
- LOC100825987 (cold and drought-regulated protein CORA)
- LOC100827157 (ribonuclease P protein subunit p29)
- LOC100828026 (ribonuclease P protein subunit p29)
- LOC100830556 (glycine-rich cell wall structural protein 1.8)
- LOC100830683 (probable ribonuclease P/MRP protein subunit POP5)
- LOC100830772 (uncharacterized LOC100830772)
- LOC100833329 (glycine-rich cell wall structural protein 1.0)
- LOC100834210 (nuclear ribonuclease Z)
- LOC100835940 (proteinaceous RNase P 2)
- LOC100838640 (cold and drought-regulated protein CORA)
- LOC100844619 (uncharacterized LOC100844619)
- LOC100845341 (tRNase Z TRZ2, chloroplastic)
- LOC100845397 (proteinaceous RNase P 1, chloroplastic/mitochondrial)
- LOC106865415 (tRNase Z TRZ3, mitochondrial)

RNA processing > RNA chaperone activities (7):
- LOC100820966 (la protein 1)
- LOC100823909 (glycine-rich RNA-binding protein RZ1C)
- LOC100827239 (glycine-rich RNA-binding protein RZ1C)
- LOC100828678 (glycine-rich protein 2)
- LOC100834082 (glycine-rich protein 2)
- LOC100837495 (glycine-rich protein 2)
- LOC100838449 (glycine-rich protein 2)

RNA processing > mRNA sequestration (26):
LOC100843085, LOC100825555, LOC100828363, LOC100844531, LOC100827197, LOC100835057, LOC100821198, LOC100824546, LOC100838970, LOC100842774, LOC100827124, LOC100843582, LOC100829393, LOC100831358, LOC100845432, LOC100840332, LOC100832402, LOC100845318, LOC100838769, LOC100835597, LOC100830774, LOC100835794, LOC100840697, LOC100842904, LOC100831361,
LOC100836455

RNA processing > mRNA silencing (31):
- Bradi1g72092
- Bradi2g43495
- Bradi2g54824
- LOC100821724 (protein argonaute 1C)
- LOC100824397 (serrate RNA effector molecule-like)
- LOC100825287 (protein HESO1)
- LOC100825634 (60S ribosomal protein L24)
- LOC100825894 (60S ribosomal protein L24)
- LOC100826932 (protein argonaute 1B)
- LOC100829667 (probable RNA-dependent RNA polymerase SHL2)
- LOC100830516 (protein argonaute 1A)
- LOC100831112 (G patch domain-containing protein TGH homolog)
- LOC100831563 (SNF2 domain-containing protein CLASSY 3-like)
- LOC100832180 (small RNA 2'-O-methyltransferase)
- LOC100832938 (60S ribosomal protein L24)
- LOC100833381 (protein HASTY 1)
- LOC100833676 (SNF2 domain-containing protein CLASSY 1)
- LOC100834422 (serrate RNA effector molecule)
- LOC100836314 (protein argonaute 1D)
- LOC100836499 (FHA domain-containing protein DDL)
- LOC100838655 (small RNA degrading nuclease 1)
- LOC100838905 (peptidyl-prolyl cis-trans isomerase CYP40)
- LOC100839655 (protein argonaute PNH1)
- LOC100839791 (endoribonuclease Dicer homolog 4)
- LOC100839798 (serrate RNA effector molecule)
- LOC100842689 (endoribonuclease Dicer homolog 1)
- LOC100844921 (double-stranded RNA-binding protein 8)
- LOC100846413 (UTP:RNA uridylyltransferase 1)
- LOC100846893 (peptidyl-prolyl cis-trans isomerase CYP40)
- LOC100846935 (UTP:RNA uridylyltransferase 1)
- LOC104582839 (probable RNA-dependent RNA polymerase SHL2)
